Galactose metabolism in Lawsonibacter faecis

Class: Carbohydrate metabolism. Proteins placed by automatic annotation (unreviewed entries).

Member: UDP-glucose--hexose-1-phosphate uridylyltransferase (EC 2.7.7.12). Genes: galT (H8S62_03130, A0A8J6MG09)
  alpha-D-galactose 1-phosphate + UDP-alpha-D-glucose = alpha-D-glucose 1-phosphate + UDP-alpha-D-galactose [RHEA:13989]
Member: UDP-glucose 4-epimerase (EC 5.1.3.2). Genes: galE (H8S62_07445, A0A8J6JCA9), galE (H8S62_03125, A0A8J6M749)
  UDP-alpha-D-glucose = UDP-alpha-D-galactose [RHEA:22168]
